Purine nucleoside salvage in Aspergillus calidoustus

Class: Purine metabolism. Proteins placed by automatic annotation (unreviewed entries).

Member: purine-nucleoside phosphorylase (EC 2.4.2.1). Genes: ASPCAL01143 (A0A0U5C2A3)
  a purine D-ribonucleoside + phosphate = a purine nucleobase + alpha-D-ribose 1-phosphate [RHEA:19805]
